Organism: Glycine max
Source: MapMan bin assignment (PLAZA 5.0)

Genes assigned to this bin (2):
- LOC100797877 (carbamoyl-phosphate synthase large chain, chloroplastic)
- LOC100819867 (carbamoyl-phosphate synthase large chain, chloroplastic)

MapMan bin: Nucleotide metabolism > pyrimidines > de novo biosynthesis > carbamoyl phosphate synthetase heterodimer > large subunit
Identifier: 6.2.1.1.1
Parent bin: Nucleotide metabolism > pyrimidines > de novo biosynthesis > carbamoyl phosphate synthetase heterodimer
